8030 (GEMsforTrophicLevels): Cholesterol metabolism
Organism: Salmo salar
57 reactions and 48 genes.

1. HMR_1437, EC 2.3.3.10
   acetoacetyl-CoA + acetyl-CoA + H2O => CoA + H+ + HMG-CoA  (cytosol)
   Genes: hmgcs1
   Evidence: PMID 7913309, 11087424, 11108725, 1358203, 7893153

2. HMR_1451, EC 4.1.1.33
   (R)-5-diphosphomevalonate + ATP => ADP + CO2 + isopentenyl-pPP + Pi  (cytosol)
   Genes: erg19 or mvda
   Evidence: PMID 8626466, 11108725, 12121718, 12520181, 12736493, 12913254, 14972328, 15467276, 17180682, 9375384

3. HMR_1457, EC 2.5.1.1, 2.5.1.10, 2.5.1.29
   dimethylallyl-PP + isopentenyl-pPP => geranyl-PP + PPi  (cytosol)
   Genes: fpps or LOC106605924 or ggps1
   Evidence: PMID 10026212, 9741684, 16684881, 11108725, 12121718, 17180682, 7295734, 8119922, 8188698

4. HMR_1460, EC 2.5.1.1, 2.5.1.10, 2.5.1.29
   geranyl-PP + isopentenyl-pPP => farnesyl-PP + PPi  (cytosol)
   Genes: fpps or LOC106605924 or ggps1
   Evidence: PMID 10026212, 9741684, 16684881, 11108725, 12121718, 17180682, 7295734, 8119922, 8188698

5. Farnesyltranstransferase, EC 2.5.1.29
   farnesyl-PP + isopentenyl-pPP => PPi + 2-Trans,6-Trans,10-Trans-Geranylgeranyl Diphosphate  (cytosol)
   Genes: ggps1
   Evidence: PMID 17477828, 17477829

6. HMR_1531, EC 1.14.13.15
   H+ + NADH + O2 + provitamin D3 => 27alpha-hydroxy-7-dehydrocholesterol + H2O + NAD+  (cytosol)
   Genes: ENSSSAG00000041425 or LOC106586130
   Evidence: PMID 11254748, 12581873

7. HMR_1570, EC 1.3.1.72
   H+ + NADPH + zymosterol => cholestenol + NADP+  (cytosol)
   Genes: LOC123723735 or dhcr24
   Evidence: PMID 12162789, 9291139, 9638657

8. HMR_1577, EC 4.1.3.4
   HMG-CoA => acetoacetate + acetyl-CoA  (mitochondria)
   Genes: LOC106613523 or LOC106610807 or hmgcll1
   Evidence: PMID 8440722, 164460

9. HMR_1576, EC 6.2.1.16
   acetoacetate + ATP + CoA => acetoacetyl-CoA + AMP + PPi  (mitochondria)
   Genes: aacs
   Evidence: PMID 4073493

10. HMR_4630, EC 1.1.1.34
   2 H+ + HMG-CoA + 2 NADPH => (R)-mevalonate + CoA + 2 NADP+  (peroxisome)
   Genes: hmgcra or hmdh
   Evidence: PMID 10698924, 11108725, 12454262, 3745272, 3883347

11. Mevalonate Kinase (ATP), EC 2.7.1.36
   (R)-mevalonate + ATP => ADP + H+ + (R)-5-phosphomevalonate  (peroxisome)
   Genes: mvk or ENSSSAG00000080030
   Evidence: PMID 11111079

12. Phosphomevalonate Kinase, EC 2.7.4.2
   ATP + (R)-5-phosphomevalonate => ADP + (R)-5-diphosphomevalonate  (peroxisome)
   Genes: ENSSSAG00000058206 or ENSSSAG00000059570
   Evidence: PMID 11111079

13. Diphosphomevalonate Decarboxylase, EC 4.1.1.33
   ATP + (R)-5-diphosphomevalonate => ADP + CO2 + isopentenyl-pPP + Pi  (peroxisome)
   Genes: erg19 or mvda
   Evidence: PMID 8188698

14. Dimethylallyltranstransferase, EC 2.5.1.1
   isopentenyl-pPP + dimethylallyl-PP => PPi + geranyl-PP  (peroxisome)
   Genes: fpps or LOC106605924
   Evidence: PMID 8188698

15. Geranyltranstransferase, EC 2.5.1.10
   isopentenyl-pPP + geranyl-PP => PPi + farnesyl-PP  (peroxisome)
   Genes: fpps or LOC106605924
   Evidence: PMID 8188698

16. Isopentenyl-Diphosphate D-Isomerase, EC 5.3.3.2
   isopentenyl-pPP <=> dimethylallyl-PP  (peroxisome)
   Genes: idi1
   Evidence: PMID 11111079

17. Hydroxymethylglutaryl Coenzyme A Reductase (Ir), EC 1.1.1.88
   2 H+ + 2 NADPH + HMG-CoA => CoA + 2 NADP+ + (R)-mevalonate  (endoplasmic reticulum)
   Genes: hmgcra or hmdh
   Evidence: PMID 2991281

18. Hydroxymethylglutaryl Coenzyme A Lyase, EC 4.1.3.4
   HMG-CoA => acetyl-CoA + acetoacetate  (peroxisome)
   Genes: LOC106610807
   Evidence: PMID 11111079

19. Cytochrome P450 Lanosterol 14-Alpha-Demethylase (NADP), EC 1.14.14.1
   2 H+ + lanosterol + 3 NADPH + 3 O2 => 4,4-dimethyl-5alpha-cholesta-8,14,24-trien-3beta-ol + formate + 4 H2O + 3 NADP+  (cytosol)
   Genes: LOC106577419
   Evidence: PMID 10405341

20. Lathosterol Oxidase, EC 1.3.3.2
   H+ + NADPH + O2 + lathosterol => 2 H2O + NADP+ + provitamin D3  (endoplasmic reticulum)
   Genes: ENSSSAG00000021838 or LOC106599162 or ENSSSAG00000063262 or LOC106569008 or sc5d
   Evidence: PMID 10344195

21. 7-Dehydrocholesterol Reductase, EC 1.3.1.21
   H+ + NADPH + provitamin D3 => cholesterol + NADP+  (endoplasmic reticulum)
   Genes: ENSSSAG00000053382 or ENSSSAG00000068228
   Evidence: PMID 15670717

22. Cholesterol Monooxygenase, EC 1.14.15.6
   cholesterol + H+ + NADPH + O2 <=> H2O + NADP+ + 20-hydroxycholesterol  (mitochondria)
   Evidence: PMID 1525048

23. Squalene Synthase, EC 2.5.1.21
   H+ + NADPH + 2 farnesyl-PP => NADP+ + 2 PPi + squalene  (endoplasmic reticulum)
   Genes: fdft1
   Evidence: PMID 1318747

24. Squalene Epoxidase, Endoplasmic Reticular (NADP), EC 1.14.99.7
   H+ + NADPH + O2 + squalene => H2O + NADP+ + squalene 2,3-oxide  (endoplasmic reticulum)
   Genes: ENSSSAG00000042583 or ENSSSAG00000049959
   Evidence: PMID 1964954

25. Presqualene Diphosphate:Farnesyl-Diphosphate Farnesyltransferase, EC 2.5.1.21
   H+ + NADPH + presqualene-PP <=> NADP+ + PPi + squalene  (endoplasmic reticulum)
   Genes: fdft1
   Evidence: PMID 10449533, 1527001, 7864626, 8509416

26. Farnesyl-Diphosphate:Farnesyl-Diphosphate Farnesyltransferase, EC 2.5.1.21
   2 farnesyl-PP <=> PPi + presqualene-PP  (endoplasmic reticulum)
   Genes: fdft1
   Evidence: PMID 11108725, 1527001, 17180682, 7864626, 8509416

27. Lanosterol, NADPH:Oxygen Oxidoreductase (14-Methyl Cleaving), EC 1.14.13.70
   2 H+ + 3 NADPH + 3 O2 + lanosterol => formate + 4 H2O + 3 NADP+ + 4,4-dimethyl-5alpha-cholesta-8,14,24-trien-3beta-ol  (endoplasmic reticulum)
   Genes: LOC106570209 or LOC106588568
   Evidence: PMID 11969204, 7946524

28. C-14 Sterol Reductase, EC 1.3.1.70
   H+ + NADPH + 4,4-dimethyl-5alpha-cholesta-8,14,24-trien-3beta-ol => NADP+ + 14-demethyllanosterol  (endoplasmic reticulum)
   Genes: ENSSSAG00000056580 or tm7sf2
   Evidence: PMID 16784888

29. C-4 Sterol Methyl Oxidase (4, 4-Dimethylzymosterol), EC 4.2.1.17
   3 H+ + 3 NADPH + 3 O2 + 14-demethyllanosterol => 4 H2O + 3 NADP+ + 4alpha-carboxy-4beta-methyl-5alpha-cholesta-8,24-dien-3beta-ol  (endoplasmic reticulum)
   Genes: ENSSSAG00000039844

30. C-3 Sterol Dehydrogenase (4-Methylzymosterol)
   NADP+ + 4alpha-carboxy-4beta-methyl-5alpha-cholesta-8,24-dien-3beta-ol => CO2 + H+ + NADPH + 3-keto-4-methylzymosterol  (endoplasmic reticulum)
   Genes: LOC106612199 or LOC106604248
   Evidence: PMID 10710235, 14506130

31. C-4 Methyl Sterol Oxidase
   NADP+ + O2 + 3-keto-4-methylzymosterol => CO2 + H+ + NADPH + Zymosterol Intermediate 2  (endoplasmic reticulum)
   Genes: LOC106612199 or LOC106604248

32. C-3 Sterol Keto Reductase (Zymosterol), EC 4.2.1.17
   H+ + NADPH + Zymosterol Intermediate 2 => NADP+ + zymosterol  (endoplasmic reticulum)
   Genes: hsd17b4 or ENSSSAG00000078154
   Evidence: PMID 12829805

33. Delta24-Sterol Reductase, EC 1.3.1.72
   H+ + NADPH + zymosterol <=> NADP+ + cholestenol  (endoplasmic reticulum)
   Genes: LOC123723735 or dhcr24
   Evidence: PMID 12162789, 9291139, 9638657

34. C-4 Methyl Sterol Oxidase
   NAD+ + O2 + 3-keto-4-methylzymosterol => CO2 + H+ + NADH + Zymosterol Intermediate 2  (endoplasmic reticulum)
   Genes: ENSSSAG00000039844 or LOC106612199 or LOC106604248

35. Hydroxysteroid (17-Beta) Dehydrogenase 7, EC 1.1.1.270
   3 H+ + NADP+ + 3-keto-4-methylzymosterol <=> NADPH + 4alpha-methylzymosterol  (endoplasmic reticulum)
   Genes: ENSSSAG00000031963 or LOC106598095 or hsd17b7
   Evidence: PMID 10544267, 12732193, 12829805

36. Biosynthesis of Steroids Enzyme Catalyzed
   2 H2O + 4alpha-methylzymosterol => CO2 + 6 H+ + zymosterol  (endoplasmic reticulum)
   Evidence: PMID 11108725

37. C-3 Sterol Dehydrogenase (4-Methylzymosterol), EC 5.3.3.1
   NAD+ + 4alpha-carboxy-4beta-methyl-5alpha-cholesta-8,24-dien-3beta-ol => CO2 + H+ + NADH + 3-keto-4-methylzymosterol  (endoplasmic reticulum)
   Genes: LOC106612199 or LOC106604248
   Evidence: PMID 12829805

38. 4, 4-Dimethyl-5A-Cholesta-8, 24-Dien-3B-Ol:NADP+ D14-Oxidoreductase, EC 1.3.1.70
   NADP+ + 14-demethyllanosterol <=> H+ + NADPH + 4,4-dimethyl-5alpha-cholesta-8,14,24-trien-3beta-ol  (endoplasmic reticulum)
   Genes: ENSSSAG00000056580 or tm7sf2
   Evidence: PMID 11969204, 7946524

39. Methylsterol Monooxygenase, EC 1.14.13.72
   H+ + NADPH + 2 O2 + 14-demethyllanosterol => 2 H2O + NADP+ + 4alpha-carboxy-4beta-methyl-5alpha-cholesta-8,24-dien-3beta-ol  (endoplasmic reticulum)
   Evidence: PMID 14653780, 6299366, 7430141

40. Lanosterol D24-Reductase, EC 1.3.1.72
   NADP+ + lathosterol <=> H+ + NADPH + 5alpha-cholesta-7,24-dien-3beta-ol  (endoplasmic reticulum)
   Genes: LOC123723735 or dhcr24
   Evidence: PMID 7946524

41. Lathosterol Oxidase, EC 1.3.3.2
   H+ + NADPH + O2 + 5alpha-cholesta-7,24-dien-3beta-ol => 2 H2O + NADP+ + 7-dehydrodesmosterol  (endoplasmic reticulum)
   Genes: ENSSSAG00000021838 or ENSSSAG00000063262 or sc5d
   Evidence: PMID 10344195

42. 7-Dehydrocholesterol Reductase, EC 1.3.1.21
   H+ + NADPH + 7-dehydrodesmosterol => NADP+ + desmosterol  (endoplasmic reticulum)
   Genes: ENSSSAG00000053382 or ENSSSAG00000068228
   Evidence: PMID 9465114

43. 24-Dehydrocholesterol Reductase [Precursor], EC 2.3.1.42
   FADH2 + desmosterol => cholesterol + FAD  (endoplasmic reticulum)
   Genes: LOC123723735 or dhcr24
   Evidence: PMID 17984220, 19520779, 19520780

44. Desmosterol Reductase
   H+ + NADPH + desmosterol => cholesterol + NADP+  (endoplasmic reticulum)
   Genes: LOC123723735 or dhcr24
   Evidence: PMID 17015489, 18216769, 6833883, 11229876

45. 7-Dehydrocholesterol Reductase, EC 1.3.1.21
   H+ + NADPH + 7-dehydrodesmosterol <=> NADP+ + desmosterol  (nucleus)
   Genes: ENSSSAG00000053382 or ENSSSAG00000068228
   Evidence: PMID 11111101

46. RE3129N, EC 1.1.1.35
   H+ + NADPH + desmosterol <=> NADP+ + cholesterol  (nucleus)
   Evidence: PMID 11111101

47. Delta14-Sterol Reductase, EC 1.3.1.70
   H+ + NADPH + 4,4-Dimethylcholesta-8(9),14-Dien-3Beta-Ol <=> NADP+ + 4,4-dimethyl-5alpha-cholesta-8-en-3-beta-ol  (endoplasmic reticulum)
   Genes: ENSSSAG00000056580 or tm7sf2
   Evidence: PMID 11111101

48. RE3180C
   3 24,25-dihydrolanosterol + CO2 <=> 2 H2O + 3 4,4-Dimethylcholesta-8(9),14-Dien-3Beta-Ol + 4 One Carbon Unit  (cytosol)
   Evidence: PMID 11111101

49. Delta14-Sterol Reductase, EC 1.3.1.70
   H+ + NADPH + 4,4-Dimethylcholesta-8(9),14-Dien-3Beta-Ol <=> 4,4-dimethyl-5alpha-cholesta-8-en-3-beta-ol + NADP+  (cytosol)
   Genes: ENSSSAG00000056580 or tm7sf2
   Evidence: PMID 11111101

50. RE3181C
   CO2 + 3 lanosterol => 3 4,4-dimethyl-5alpha-cholesta-8,14,24-trien-3beta-ol + 2 H2O + 4 One Carbon Unit  (cytosol)
   Evidence: PMID 11111101

51. Hydrolysis of 1-Gamma-Linolenoyl-Cholesterol, Cholesterol-Ester (18:3, Delta 6, 9, 12), EC 3.1.1.13
   H2O + 1-Gamma-Linolenoyl-Cholesterol, Cholesterol-Ester (18:3, Delta 6, 9, 12) => cholesterol + gamma-linolenate + H+  (lysosome)
   Genes: LOC100136561 or LOC106563237 or lich or LOC106578958
   Evidence: PMID 377822

52. Hydrolysis of 1-Linoleoyl-Cholesterol, Cholesterol-Ester (18:2, Delta 9, 12), EC 3.1.1.13
   H2O + 1-Linoleoyl-Cholesterol, Cholesterol-Ester (18:2, Delta 9, 12) => cholesterol + H+ + linoleate  (lysosome)
   Genes: LOC100136561 or LOC106563237 or lich or LOC106578958
   Evidence: PMID 377822

53. Hydrolysis of 1-Vaccenoyl-Cholesterol, Cholesterol-Ester (18:1, Delta 11), EC 3.1.1.13
   H2O + 1-Vaccenoyl-Cholesterol, Cholesterol-Ester (18:1, Delta 11) => cholesterol + cis-vaccenic acid + H+  (lysosome)
   Genes: LOC100136561 or LOC106563237 or lich or LOC106578958
   Evidence: PMID 377822

54. Hydrolysis of 1-Timnodnoyl-Cholesterol, Cholesterol-Ester (20:5, Delta 5, 8, 11, 14, 17), EC 3.1.1.13
   H2O + 1-Timnodnoyl-Cholesterol, Cholesterol-Ester (20:5, Delta 5,8,11,14,17) => cholesterol + EPA + H+  (lysosome)
   Genes: LOC100136561 or LOC106563237 or lich or LOC106578958
   Evidence: PMID 377822

55. Hydrolysis of Cholesteryl Arachidonate, Cholesterol-Ester (20:4, Delta 5, 8, 11, 14), EC 3.1.1.13
   H2O + Cholesteryl Arachidonate, Cholesterol-Ester (20:4, Delta 5,8,11,14) => arachidonate + cholesterol + H+  (lysosome)
   Genes: LOC100136561 or LOC106563237 or lich or LOC106578958
   Evidence: PMID 377822

56. Hydrolysis of Cholesteryl Docosahexanoate, Cholesterol-Ester (22:6, Delta 4, 7, 10, 13, 16, 19), EC 3.1.1.13
   H2O + Cholesteryl Docosahexanoate, Cholesterol-Ester (22:6, Delta 4,7,10,13,16,19) => cholesterol + DHA + H+  (lysosome)
   Genes: LOC100136561 or LOC106563237 or lich or LOC106578958
   Evidence: PMID 377822

57. Formation of Mevalonate-Lactone
   (R)-mevalonate + H+ => H2O + Mevalonate-Lactone  (cytosol)
   Evidence: PMID 11522061